A KEGG organism pathway
Organism: Thermus aquaticus (Prokaryotes > Bacteria > Deinococcota > Thermus)
The steps and any description are KEGG's general ones. This genome's genes are matched to them by orthology.

## Reaction sequence 1 (genes listed for only part of it)
(1) L-Leucine <=> 4-Methyl-2-oxopentanoate. L-Leucine + 2-Oxoglutarate <=> 4-Methyl-2-oxopentanoate + L-Glutamate (R01090, EC 2.6.1.42). Catalysed by branched-chain amino acid aminotransferase: TO73_1995.
(2) 4-Methyl-2-oxopentanoate + Enzyme N6-(lipoyl)lysine => [Dihydrolipoyllysine-residue (2-methylpropanoyl)transferase] S-(3-methylbutanoyl)dihydrolipoyllysine. 4-Methyl-2-oxopentanoate + Thiamin diphosphate <=> 3-Methyl-1-hydroxybutyl-ThPP + CO2 (R07601, EC 1.2.4.4). Catalysed by 2-oxoisovalerate dehydrogenase E1 component subunit alpha: TO73_0140; 2-oxoisovalerate dehydrogenase E1 component subunit beta: TO73_0139. Then: 3-Methyl-1-hydroxybutyl-ThPP + Enzyme N6-(lipoyl)lysine <=> [Dihydrolipoyllysine-residue (2-methylpropanoyl)transferase] S-(3-methylbutanoyl)dihydrolipoyllysine + Thiamin diphosphate (R07602, EC 1.2.4.4). Catalysed by 2-oxoisovalerate dehydrogenase E1 component subunit alpha: TO73_0140; 2-oxoisovalerate dehydrogenase E1 component subunit beta: TO73_0139.
(3) [Dihydrolipoyllysine-residue (2-methylpropanoyl)transferase] S-(3-methylbutanoyl)dihydrolipoyllysine => 3-Methylbutanoyl-CoA + Enzyme N6-(dihydrolipoyl)lysine. 3-Methylbutanoyl-CoA + Enzyme N6-(dihydrolipoyl)lysine <=> CoA + [Dihydrolipoyllysine-residue (2-methylpropanoyl)transferase] S-(3-methylbutanoyl)dihydrolipoyllysine (R04097, EC 2.3.1.168). Catalysed by 2-oxoisovalerate dehydrogenase E2 component (dihydrolipoyl transacylase): TO73_0137.
(4) Enzyme N6-(dihydrolipoyl)lysine => Enzyme N6-(lipoyl)lysine. Enzyme N6-(dihydrolipoyl)lysine + NAD+ <=> Enzyme N6-(lipoyl)lysine + NADH + H+ (R07618, EC 1.8.1.4). Catalysed by dihydrolipoyl dehydrogenase: TO73_0136, TO73_0156.
(5) From the product of step 3: 3-Methylbutanoyl-CoA => 3-Methylcrotonyl-CoA. 3-Methylbutanoyl-CoA + FAD <=> 3-Methylcrotonyl-CoA + FADH2 (R04095, EC 1.3.8.7). Catalysed by acyl-CoA dehydrogenase: TO73_0830, TO73_0904, TO73_1043.
(6) 3-Methylcrotonyl-CoA => 3-Methylglutaconyl-CoA. ATP + 3-Methylcrotonyl-CoA + HCO3- <=> ADP + Orthophosphate + 3-Methylglutaconyl-CoA (R04138, EC 6.4.1.4). Catalysed by 3-methylcrotonyl-CoA carboxylase beta subunit: TO73_1816.
(7) 3-Methylglutaconyl-CoA <=> (S)-3-Hydroxy-3-methylglutaryl-CoA. Reaction R02085. No gene is listed for this step.
(8) (S)-3-Hydroxy-3-methylglutaryl-CoA => Acetoacetate. (S)-3-Hydroxy-3-methylglutaryl-CoA <=> Acetyl-CoA + Acetoacetate (R01360, EC 4.1.3.4). Catalysed by hydroxymethylglutaryl-CoA lyase: TO73_1817.

## Reaction sequence 2 (genes listed for only part of it)
(1) Propanoyl-CoA => (S)-Methylmalonyl-CoA. Reaction R01859. No gene is listed for this step.
(2) (S)-Methylmalonyl-CoA <=> (R)-Methylmalonyl-CoA. (R)-Methylmalonyl-CoA <=> (S)-Methylmalonyl-CoA (R02765, EC 5.1.99.1). Catalysed by methylmalonyl-CoA/ethylmalonyl-CoA epimerase: TO73_2050.
(3) (R)-Methylmalonyl-CoA <=> Succinyl-CoA (R00833, EC 5.4.99.2). Catalysed by methylmalonyl-CoA mutase, N-terminal domain: TO73_0700, TO73_1444; methylmalonyl-CoA mutase, C-terminal domain: TO73_0699.

## Further reactions
  3-Methyl-2-oxobutanoic acid + Thiamin diphosphate => 2-Methyl-1-hydroxypropyl-ThPP. 3-Methyl-2-oxobutanoic acid + Thiamin diphosphate <=> 2-Methyl-1-hydroxypropyl-ThPP + CO2 (R07599, EC 1.2.4.4). Catalysed by 2-oxoisovalerate dehydrogenase E1 component subunit alpha: TO73_0140; 2-oxoisovalerate dehydrogenase E1 component subunit beta: TO73_0139.
  2-Methyl-1-hydroxypropyl-ThPP + Enzyme N6-(lipoyl)lysine <=> [Dihydrolipoyllysine-residue (2-methylpropanoyl)transferase] S-(2-methylpropanoyl)dihydrolipoyllysine + Thiamin diphosphate (R07600, EC 1.2.4.4). Catalysed by 2-oxoisovalerate dehydrogenase E1 component subunit alpha: TO73_0140; 2-oxoisovalerate dehydrogenase E1 component subunit beta: TO73_0139.
  (S)-3-Methyl-2-oxopentanoic acid + Thiamin diphosphate => 2-Methyl-1-hydroxybutyl-ThPP. (S)-3-Methyl-2-oxopentanoic acid + Thiamin diphosphate <=> 2-Methyl-1-hydroxybutyl-ThPP + CO2 (R07603, EC 1.2.4.4). Catalysed by 2-oxoisovalerate dehydrogenase E1 component subunit alpha: TO73_0140; 2-oxoisovalerate dehydrogenase E1 component subunit beta: TO73_0139.
  Enzyme N6-(lipoyl)lysine + 2-Methyl-1-hydroxybutyl-ThPP => [Dihydrolipoyllysine-residue (2-methylpropanoyl)transferase] S-(2-methylbutanoyl)dihydrolipoyllysine + Thiamin diphosphate. 2-Methyl-1-hydroxybutyl-ThPP + Enzyme N6-(lipoyl)lysine <=> [Dihydrolipoyllysine-residue (2-methylpropanoyl)transferase] S-(2-methylbutanoyl)dihydrolipoyllysine + Thiamin diphosphate (R07604, EC 1.2.4.4). Catalysed by 2-oxoisovalerate dehydrogenase E1 component subunit alpha: TO73_0140; 2-oxoisovalerate dehydrogenase E1 component subunit beta: TO73_0139.
  [Dihydrolipoyllysine-residue (2-methylpropanoyl)transferase] S-(2-methylbutanoyl)dihydrolipoyllysine => (S)-2-Methylbutanoyl-CoA + Enzyme N6-(dihydrolipoyl)lysine. (S)-2-Methylbutanoyl-CoA + Enzyme N6-(dihydrolipoyl)lysine <=> CoA + [Dihydrolipoyllysine-residue (2-methylpropanoyl)transferase] S-(2-methylbutanoyl)dihydrolipoyllysine (R03174, EC 2.3.1.168). Catalysed by 2-oxoisovalerate dehydrogenase E2 component (dihydrolipoyl transacylase): TO73_0137.
  (S)-2-Methylbutanoyl-CoA => 2-Methylbut-2-enoyl-CoA. (S)-2-Methylbutanoyl-CoA + Acceptor <=> 2-Methylbut-2-enoyl-CoA + Reduced acceptor (R03172, EC 1.3.8.7). Catalysed by acyl-CoA dehydrogenase: TO73_0830, TO73_0904, TO73_1043.
  2-Methylacetoacetyl-CoA => Propanoyl-CoA + Acetyl-CoA. Propanoyl-CoA + Acetyl-CoA <=> CoA + 2-Methylacetoacetyl-CoA (R00927, EC 2.3.1.16). Catalysed by acetyl-CoA acyltransferase: TO73_0831, TO73_1061.
  Acetyl-CoA <=> Acetoacetyl-CoA. 2 Acetyl-CoA <=> CoA + Acetoacetyl-CoA (R00238, EC 2.3.1.16, 2.3.1.9). Catalysed by acetyl-CoA C-acetyltransferase: TO73_1410; acetyl-CoA acyltransferase: TO73_0831, TO73_1061.
  [Dihydrolipoyllysine-residue (2-methylpropanoyl)transferase] S-(2-methylpropanoyl)dihydrolipoyllysine => 2-Methylpropanoyl-CoA + Enzyme N6-(dihydrolipoyl)lysine. 2-Methylpropanoyl-CoA + Enzyme N6-(dihydrolipoyl)lysine <=> CoA + [Dihydrolipoyllysine-residue (2-methylpropanoyl)transferase] S-(2-methylpropanoyl)dihydrolipoyllysine (R02662, EC 2.3.1.168). Catalysed by 2-oxoisovalerate dehydrogenase E2 component (dihydrolipoyl transacylase): TO73_0137.
  2-Methylpropanoyl-CoA => 2-Methylprop-2-enoyl-CoA. 2-Methylpropanoyl-CoA + Acceptor <=> 2-Methylprop-2-enoyl-CoA + Reduced acceptor (R02661, EC 1.3.8.7). Catalysed by acyl-CoA dehydrogenase: TO73_0830, TO73_0904, TO73_1043.
  (S)-3-Hydroxyisobutyrate <=> (S)-Methylmalonate semialdehyde. (S)-3-Hydroxyisobutyrate + NAD+ <=> (S)-Methylmalonate semialdehyde + NADH + H+ (R05066, EC 1.1.1.31). Catalysed by 3-hydroxyisobutyrate dehydrogenase: TO73_0135.
  L-Valine <=> 3-Methyl-2-oxobutanoic acid. L-Valine + 2-Oxoglutarate <=> 3-Methyl-2-oxobutanoic acid + L-Glutamate (R01214, EC 2.6.1.42). Catalysed by branched-chain amino acid aminotransferase: TO73_1995.
  L-Isoleucine <=> (S)-3-Methyl-2-oxopentanoic acid. L-Isoleucine + 2-Oxoglutarate <=> (S)-3-Methyl-2-oxopentanoic acid + L-Glutamate (R02199, EC 2.6.1.42). Catalysed by branched-chain amino acid aminotransferase: TO73_1995.

This pathway is Valine, leucine and isoleucine degradation - Thermus aquaticus.
KEGG pathway taq00280
Class: Metabolism > Amino acid metabolism
